Fatty acid beta-oxidation in Ascoidea rubescens DSM 1968

Class: Lipid metabolism. Proteins placed by automatic annotation (unreviewed entries).

Member: enoyl-CoA hydratase 2 (EC 4.2.1.119); (3R)-hydroxyacyl-CoA dehydrogenase (EC 1.1.1.n12). Genes: ASCRUDRAFT_128254 (A0A1D2V917)
  a (3R)-3-hydroxyacyl-CoA = a (2E)-enoyl-CoA + H2O [RHEA:26526]
  a (3R)-3-hydroxyacyl-CoA + NAD(+) = a 3-oxoacyl-CoA + NADH + H(+) [RHEA:32711]
